Nutrient uptake > nitrogen assimilation > nitrate uptake system > transcriptional repressor (NIGT)
Brassica oleracea, MapMan bin assignment (PLAZA 5.0)

Identifier: 25.1.2.3
Parent bin: Nutrient uptake > nitrogen assimilation > nitrate uptake system

Genes assigned to this bin (7):
- BolC5t29752H
- BolC9t56055H
- BolC7t44000H
- BolC6t39307H
- BolC8t49229H
- BolC7t42392H
- BolC2t08591H
